GMP biosynthesis in Henningerozyma blattae CBS 6284

Class: Purine metabolism. Proteins placed by automatic annotation (unreviewed entries).

Sub-pathway: GMP from XMP (L-Gln route)
Step 1 of 1: GMP synthase (glutamine-hydrolyzing) (EC 6.3.5.2). Genes: TBLA0D01100 (TBLA_0D01100, I2H2L6)
  XMP + L-glutamine + ATP + H2O = GMP + L-glutamate + AMP + diphosphate + 2 H(+) [RHEA:11680]
